Nucleotide Metabolism in Halothermothrix orenii H 168 H 168 DSM 9562
Subsystem of EMBL GEMs Halothermothrix orenii H 168 H 168 DSM 9562, a genome-scale metabolic model of Halothermothrix orenii H 168 H 168 DSM 9562. It holds 3 reactions and 3 genes.
The model file names no subsystems; reactions are grouped by the subsystem or pathway that their identifiers have in BiGG, VMH, KEGG or MetaCyc, so a group may be only a fragment of its pathway.

1. Adenylate kinase (Inorganic triphosphate), EC 2.7.4.3
   AMP + Inorganic triphosphate <=> ADP + Diphosphate  (cytosol)
   Genes: WP_012635096.1

2. CTP synthase  NH3, EC 6.3.4.2
   ATP + Ammonium + UTP => ADP + CTP + 2 H+ + Phosphate  (cytosol)
   Genes: WP_015923525.1

3. 5-Methylcytosine aminohydrolase, EC 3.5.4.1
   H+ + H2O + 5-Methylcytosine <=> Ammonium + Thymine  (cytosol)
   Genes: WP_015923794.1